FAD biosynthesis in Corynebacterium timonense

Class: Cofactor biosynthesis. Proteins placed by automatic annotation (unreviewed entries).

Sub-pathway: FAD from FMN
Step 1 of 1: FAD synthase (EC 2.7.7.2); riboflavin kinase (EC 2.7.1.26). Genes: SAMN04488539_0686 (A0A1H1N4H6)
  FMN + ATP + H(+) = FAD + diphosphate [RHEA:17237]
  riboflavin + ATP = FMN + ADP + H(+) [RHEA:14357]
